UMP biosynthesis via de novo pathway in Agitococcus lubricus

Class: Pyrimidine metabolism. Proteins placed by automatic annotation (unreviewed entries).

Sub-pathway: (S)-dihydroorotate from bicarbonate
Step 1 of 3: carbamoyl-phosphate synthase (glutamine-hydrolyzing) (EC 6.3.5.5); glutaminase (EC 3.5.1.2). Genes: carA (C8N29_101173, A0A2T5J3C5)
  hydrogencarbonate + L-glutamine + 2 ATP + H2O = carbamoyl phosphate + L-glutamate + 2 ADP + phosphate + 2 H(+) [RHEA:18633]
  L-glutamine + H2O = L-glutamate + NH4(+) [RHEA:15889]
Step 1 of 3: carbamoyl-phosphate synthase (glutamine-hydrolyzing) (EC 6.3.5.5); carbamoyl-phosphate synthase (ammonia) (EC 6.3.4.16). Genes: carB (C8N29_101171, A0A2T5J3A2)
  hydrogencarbonate + L-glutamine + 2 ATP + H2O = carbamoyl phosphate + L-glutamate + 2 ADP + phosphate + 2 H(+) [RHEA:18633]
  hydrogencarbonate + NH4(+) + 2 ATP = carbamoyl phosphate + 2 ADP + phosphate + 2 H(+) [RHEA:18029]
Step 2 of 3: aspartate carbamoyltransferase (EC 2.1.3.2). Genes: pyrB (C8N29_101165, A0A2T5J3L2)
  carbamoyl phosphate + L-aspartate = N-carbamoyl-L-aspartate + phosphate + H(+) [RHEA:20013]
Step 3 of 3: dihydroorotase (EC 3.5.2.3). Genes: pyrC (C8N29_10732, A0A2T5IZ58)
  (S)-dihydroorotate + H2O = N-carbamoyl-L-aspartate + H(+) [RHEA:24296]

Sub-pathway: orotate from (S)-dihydroorotate (quinone route)
Step 1 of 1: dihydroorotate dehydrogenase (quinone) (EC 1.3.5.2). Genes: pyrD (C8N29_11299, A0A2T5IX12)
  (S)-dihydroorotate + a quinone = orotate + a quinol [RHEA:30187]

Sub-pathway: UMP from orotate
Step 1 of 2: orotate phosphoribosyltransferase (EC 2.4.2.10). Genes: pyrE (C8N29_10188, A0A2T5J361)
  orotidine 5'-phosphate + diphosphate = orotate + 5-phospho-alpha-D-ribose 1-diphosphate [RHEA:10380]
Step 2 of 2: orotidine-5'-phosphate decarboxylase (EC 4.1.1.23). Genes: pyrF (C8N29_108112, A0A2T5IYY8)
  orotidine 5'-phosphate + H(+) = UMP + CO2 [RHEA:11596]
